Selenocysteinyl-tRNA(Sec) biosynthesis in Aspergillus tanneri

Class: Aminoacyl-tRNA biosynthesis. Proteins placed by automatic annotation (unreviewed entries).

Other members. Genes: EYZ11_013553 (A0A4S3J2T5), EYZ11_010580 (A0A4S3J5J6)
